A KEGG organism pathway
Organism: Candidatus Borrelia mahuryensis (Prokaryotes > Bacteria > Spirochaetota > Borrelia)
Derived from the reference map by orthology, which does not show that the pathway is active here.
Only part of this genome's gene assignments is listed here.

[Genes]
  ligA (F0310_02725): DNA ligase (NAD+) [K01972; EC 6.5.1.2]
  dnaB (F0310_00530): replicative DNA helicase [K02314; EC 5.6.2.3]
  dnaG (F0310_03520): DNA primase [K02316; EC 2.7.7.101]
  polA (F0310_02705): DNA polymerase I [K02335; EC 2.7.7.7]
  dnaE (F0310_02865): DNA polymerase III subunit alpha [K02337; EC 2.7.7.7]
  ssb (F0310_00545): single-strand DNA-binding protein [K03111]

This pathway is DNA replication - Candidatus Borrelia mahuryensis.
KEGG pathway borr03030
Class: Genetic Information Processing > Replication and repair
